MapMan bin: RNA processing > RNA modification > tRNA maturation > tRNA methylation
Species: Marchantia polymorpha
Database: MapMan bin assignment (MapMan store resource 538)
Identifier: 16.2.4.12
Parent bin: RNA processing > RNA modification > tRNA maturation
Child terms with annotated genes: RNA processing > RNA modification > tRNA maturation > tRNA methylation > TRM6-TRM61 tRNA adenine-methyltransferase complex (2); RNA processing > RNA modification > tRNA maturation > tRNA methylation > tRNA guanine-methyltransferase (TRM5) (2); RNA processing > RNA modification > tRNA maturation > tRNA methylation > tRNA guanine-methyltransferase (TRM10) (1); RNA processing > RNA modification > tRNA maturation > tRNA methylation > tRNA adenine-methyltransferase (TRM13) (1); RNA processing > RNA modification > tRNA maturation > tRNA methylation > tRNA cytidine-methyltransferase (TRM140) (1); RNA processing > RNA modification > tRNA maturation > tRNA methylation > TRM7-TRM732/TRM734 tRNA cytidine/guanine-methyltransferase complex (3); RNA processing > RNA modification > tRNA maturation > tRNA methylation > TRM8-TRM82 tRNA guanine-methyltransferase complex (2); RNA processing > RNA modification > tRNA maturation > tRNA methylation > TRM9-TRM112 tRNA uridine-methyltransferase complex (2); RNA processing > RNA modification > tRNA maturation > tRNA methylation > TRM11-TRM112 tRNA guanine-methyltransferase complex (2); RNA processing > RNA modification > tRNA maturation > tRNA methylation > tRNA guanine-methyltransferase (TRM1) (2); RNA processing > RNA modification > tRNA maturation > tRNA methylation > tRNA uridine-methyltransferase (TRM2) (2); RNA processing > RNA modification > tRNA maturation > tRNA methylation > tRNA guanine-methyltransferase (TRM3) (1); RNA processing > RNA modification > tRNA maturation > tRNA methylation > tRNA cytidine-methyltransferase (TRM4) (1)

RNA processing > RNA modification > tRNA maturation > tRNA methylation > TRM6-TRM61 tRNA adenine-methyltransferase complex (2):
mapoly0050s0121, mapoly0053s0094

RNA processing > RNA modification > tRNA maturation > tRNA methylation > tRNA guanine-methyltransferase (TRM5) (2):
- mapoly0023s0079
- mapoly0022s0148

RNA processing > RNA modification > tRNA maturation > tRNA methylation > tRNA guanine-methyltransferase (TRM10) (1):
- mapoly0011s0174

RNA processing > RNA modification > tRNA maturation > tRNA methylation > tRNA adenine-methyltransferase (TRM13) (1):
- mapoly0095s0050

RNA processing > RNA modification > tRNA maturation > tRNA methylation > tRNA cytidine-methyltransferase (TRM140) (1):
mapoly0046s0004

RNA processing > RNA modification > tRNA maturation > tRNA methylation > TRM7-TRM732/TRM734 tRNA cytidine/guanine-methyltransferase complex (3):
- mapoly0020s0127
- mapoly0067s0013
- mapoly0207s0007

RNA processing > RNA modification > tRNA maturation > tRNA methylation > TRM8-TRM82 tRNA guanine-methyltransferase complex (2):
mapoly0026s0057, mapoly0048s0007

RNA processing > RNA modification > tRNA maturation > tRNA methylation > TRM9-TRM112 tRNA uridine-methyltransferase complex (2):
mapoly0008s0078 mapoly0189s0001

RNA processing > RNA modification > tRNA maturation > tRNA methylation > TRM11-TRM112 tRNA guanine-methyltransferase complex (2):
mapoly0006s0193 mapoly0008s0078

RNA processing > RNA modification > tRNA maturation > tRNA methylation > tRNA guanine-methyltransferase (TRM1) (2):
- mapoly0122s0019
- mapoly0103s0023

RNA processing > RNA modification > tRNA maturation > tRNA methylation > tRNA uridine-methyltransferase (TRM2) (2):
mapoly0054s0113, mapoly0078s0012

RNA processing > RNA modification > tRNA maturation > tRNA methylation > tRNA guanine-methyltransferase (TRM3) (1):
- mapoly0105s0045

RNA processing > RNA modification > tRNA maturation > tRNA methylation > tRNA cytidine-methyltransferase (TRM4) (1):
mapoly0022s0008
